Organism: Mus musculus (translated from human by orthology)
Evidence: text mining, prediction, high-throughput screens or automatic expansion of pathway diagrams; not curated as such by hand

Text-mined or predicted regulation:
1. Transcription factors without a cited paper, each regulates transcription of [this gene product]: Adnp, Atf1, Atf7, Creb3, Crem, E2f5, E2f6, Fosl1, Foxk2, Gm28047, Hinfp, Ikzf1, Irf9, Junb, Klf13, Mafg, Neurod1, Pbx2, Pknox1, Sox6, Zfp644, Znf24, Znf318, Znf639 [ReMap, DoRothEA confidence D]; Ctcf, Egr1, Esr1, Fos, Hnf4a, Mitf, Stat1, Tfap2c [PAZAR, DoRothEA confidence D]; E2f1, E2f2 [RegNetwork, TRED, DoRothEA confidence D]; Runx1 [ARACNe-GTEx, PAZAR, DoRothEA confidence D]

Target: Adamts14
Identifier: E9PX39